CRISPR-Cas system in Caminicella sporogenes HV-G

Genome GCF_030166575.1 (Clostridia); 8 of 46 orthologous groups present.

- Cas3, CRISPR-Cas type I system-associated endonuclease/helicase Cas3 (COG1203): QNI18_RS01530 (WP_284553002.1, 755 aa)
- Cas2, CRISPR/Cas system-associated endoribonuclease Cas2 (COG1343): QNI18_RS01485 (WP_072967090.1, 87 aa), QNI18_RS01515 (WP_072968827.1, 87 aa)
- Cas4, CRISPR/Cas system-associated exonuclease Cas4, RecB family (COG1468): QNI18_RS01525 (WP_284553001.1, 172 aa)
- Cas1, CRISPR-Cas system-associated integrase Cas1 (COG1518): QNI18_RS01520 (WP_284553000.1, 326 aa)
- Cas6, CRISPR/Cas system endoribonuclease Cas6, RAMP superfamily (COG1583): QNI18_RS01550 (WP_284553004.1, 243 aa)
- Cas5, CRISPR/Cas system-associated protein Cas5, RAMP superfamily (COG1688): QNI18_RS01535 (WP_072968819.1, 252 aa)
- Cas7, CRISPR-Cas system type I effector complex subunit Cas7,  RAMP superfamily (COG1857): QNI18_RS01540 (WP_072968817.1, 300 aa)
- Cas8b2, CRISPR-Cas system type I-B effector complex large subunit Cas8b2 (COG5939): QNI18_RS01545 (WP_284553003.1, 568 aa)
Not found in this genome: Csm5 (COG1332), Cmr4 (COG1336), Csm3 (COG1337), Cas10 (COG1353), Cmr1 (COG1367), Csm2 (COG1421), Csx1 (COG1517), Csm4 (COG1567), Cmr6 (COG1604), Cmr3 (COG1769), Cas3 (COG2254), Cmr5 (COG3337), Csa3 (COG3415), Cas9 (COG3513), Cas7 (COG3649), Csm6 (COG4006), Cas4 (COG4343), Cas6a (COG5551), Cas10d (COG5930), Cas12a (COG5931), Cas3f (COG5932), Cas5f (COG5933), Cas6e (COG5934), Cas6f (COG5935), Cas7f (COG5936), Cas8a4 (COG5937), Cas8b1 (COG5938), Cas8b3 (COG5940), Cas8c (COG5941), Cas8e (COG5942), Cas8f (COG5943), Cas8g1 (COG5944), Csb1gr7 (COG5945), Csb5gr5 (COG5946), Csc1gr5 (COG5947), Csc2gr7 (COG5948), Cse2gr11 (COG5949), Csx10gr5 (COG5950)
